Pentose phosphate pathway in Knoellia koreensis

Class: Carbohydrate degradation. Proteins placed by automatic annotation (unreviewed entries).

Sub-pathway: D-glyceraldehyde 3-phosphate and beta-D-fructose 6-phosphate from D-ribose 5-phosphate and D-xylulose 5-phosphate (non-oxidative stage)
Step 2 of 3: transaldolase (EC 2.2.1.2). Genes: tal (HJG52_02360, A0A849HAB1)
  D-sedoheptulose 7-phosphate + D-glyceraldehyde 3-phosphate = D-erythrose 4-phosphate + beta-D-fructose 6-phosphate [RHEA:17053]

Sub-pathway: D-ribulose 5-phosphate from D-glucose 6-phosphate (oxidative stage)
Step 1 of 3: glucose-6-phosphate dehydrogenase (NADP(+)) (EC 1.1.1.49); glucose-6-phosphate dehydrogenase [NAD(P)(+)] (EC 1.1.1.363). Genes: zwf (HJG52_02350, A0A849HDY1)
  D-glucose 6-phosphate + NADP(+) = 6-phospho-D-glucono-1,5-lactone + NADPH + H(+) [RHEA:15841]
Step 2 of 3: 6-phosphogluconolactonase (EC 3.1.1.31). Genes: pgl (HJG52_02340, A0A849HF51)
  6-phospho-D-glucono-1,5-lactone + H2O = 6-phospho-D-gluconate + H(+) [RHEA:12556]
